EMBL GEMs Rhodospirillum rubrum ATCC 11170: Valine, leucine, and isoleucine metabolism
Organism: Rhodospirillum rubrum ATCC 11170
22 reactions and 20 genes.
The model file names no subsystems; reactions are grouped by the subsystem or pathway that their identifiers have in BiGG, VMH, KEGG or MetaCyc, so a group may be only a fragment of its pathway.

1. 3-hydroxyisobutyryl-CoA hydrolase (3HBCOAHL), EC 3.1.2.4
   H2O + (S)-3-Hydroxyisobutyryl-CoA → CoA + H+ + 3-Hydroxy-2-methylpropanoate  (cytosol)

2. 3-hydroxyisobutyrate dehydrogenase (HIBDkt), EC 1.1.1.35
   NAD+ + 3-Hydroxy-2-methylpropanoate → H+ + NADH + (S)-Methylmalonate semialdehyde  (cytosol)
   Genes: YP_426920.1

3. Acyl CoA dehydrogenase  isobutyryl CoA (ACOADH2), EC 1.3.99.2
   O2 + 2 Isobutyryl-CoA → 2 H2O + 2 2-Methylprop-2-enoyl-CoA  (cytosol)
   Genes: YP_428146.1

4. Dihydroxy-acid dehydratase (2,3-dihydroxy-3-methylbutanoate) (DHAD1), EC 4.2.1.9
   (R)-2,3-Dihydroxy-3-methylbutanoate → 3-Methyl-2-oxobutanoate + H2O  (cytosol)
   Genes: YP_426873.1 or YP_428662.1

5. 2-isopropylmalate synthase (IPPS), EC 2.3.3.13
   3-Methyl-2-oxobutanoate + Acetyl-CoA + H2O → 3-Carboxy-3-hydroxy-4-methylpentanoate + CoA + H+  (cytosol)
   Genes: YP_425786.1 or YP_426549.2 or YP_427015.1

6. 2-isopropylmalate hydratase (IPPMIb), EC 4.2.1.33
   2-Isopropylmaleate + H2O ⇌ 3-Carboxy-3-hydroxy-4-methylpentanoate  (cytosol)
   Genes: YP_426277.1 or (YP_426277.1 and YP_426278.1)

7. Valine dehydrogenase (VALDHr), EC 1.4.1.23, 1.4.1.9
   H2O + NAD+ + L-Valine ⇌ 3-Methyl-2-oxobutanoate + H+ + NADH + Ammonium  (cytosol)
   Genes: YP_426128.1

8. Valine transaminase (VALTA), EC 2.6.1.6
   2-Oxoglutarate + L-Valine ⇌ 3-Methyl-2-oxobutanoate + L-Glutamate  (cytosol)
   Genes: YP_425599.1 or YP_426219.1 or YP_427310.1

9. Valine-pyruvate aminotransferase (VPAMTr), EC 2.6.1.66
   3-Methyl-2-oxobutanoate + L-Alanine → Pyruvate + L-Valine  (cytosol)
   Genes: YP_428123.1

10. 2-aceto-2-hydroxybutanoate synthase (ACHBS), EC 2.2.1.6
   2-Oxobutanoate + H+ + Pyruvate → (S)-2-Aceto-2-hydroxybutanoate + CO2  (cytosol)
   Genes: YP_425559.1 and YP_425560.1

11. Ketol-acid reductoisomerase (2-Acetolactate) (KARA2), EC 1.1.1.86
   (S)-2-Aceto-2-hydroxybutanoate + H+ + NADPH ⇌ (R)-2,3-Dihydroxy-3-methylpentanoate + NADP+  (cytosol)
   Genes: YP_425561.1

12. Dihydroxy-acid dehydratase (2,3-dihydroxy-3-methylpentanoate) (DHAD2), EC 4.2.1.9
   (R)-2,3-Dihydroxy-3-methylpentanoate → (S)-3-Methyl-2-oxopentanoate + H2O  (cytosol)
   Genes: YP_426873.1 or YP_428662.1

13. Isoleucine transaminase (ILETA), EC 2.6.1.42
   2-Oxoglutarate + L-Isoleucine ⇌ (S)-3-Methyl-2-oxopentanoate + L-Glutamate  (cytosol)
   Genes: YP_425599.1 or YP_426219.1 or YP_427310.1

14. Leucine transaminase (LEUTA), EC 2.6.1.67
   2-Oxoglutarate + L-Leucine ⇌ 4-Methyl-2-oxopentanoate + L-Glutamate  (cytosol)
   Genes: YP_425599.1 or YP_426219.1

15. Leucine transaminase (irreversible) (LEUTAi), EC 2.6.1.67
   4-Methyl-2-oxopentanoate + L-Glutamate → 2-Oxoglutarate + L-Leucine  (cytosol)
   Genes: YP_425599.1 or YP_427310.1

16. L leucine dehydrogenase (LLEUDr), EC 1.4.1.9
   H2O + L-Leucine + NAD+ ⇌ 4-Methyl-2-oxopentanoate + H+ + NADH + Ammonium  (cytosol)
   Genes: YP_426128.1

17. Acetolactate synthase (ACLS), EC 2.2.1.6
   H+ + 2 Pyruvate → (S)-2-Acetolactate + CO2  (cytosol)
   Genes: YP_425559.1 and YP_425560.1

18. Ketol-acid reductoisomerase (2,3-dihydroxy-3-methylbutanoate) (KARA1), EC 1.1.1.86
   (R)-2,3-Dihydroxy-3-methylbutanoate + NADP+ ⇌ (S)-2-Acetolactate + H+ + NADPH  (cytosol)
   Genes: YP_425561.1

19. 3-isopropylmalate dehydrogenase (IPMD), EC 1.1.1.85
   3-Carboxy-2-hydroxy-4-methylpentanoate + NAD+ → 3-Carboxy-4-methyl-2-oxopentanoate + H+ + NADH  (cytosol)
   Genes: YP_426279.1

20. 2-Oxo-4-methyl-3-carboxypentanoate decarboxylation (OMCDC), EC 1.1.1.85
   3-Carboxy-4-methyl-2-oxopentanoate + H+ → 4-Methyl-2-oxopentanoate + CO2  (cytosol)
   Genes: none (spontaneous)

21. 3-isopropylmalate dehydratase (IPPMIa), EC 4.2.1.33
   3-Carboxy-2-hydroxy-4-methylpentanoate ⇌ 2-Isopropylmaleate + H2O  (cytosol)
   Genes: YP_426277.1 or (YP_426277.1 and YP_426278.1)

22. L-threonine deaminase (THRD_L), EC 4.3.1.19
   L-Threonine → 2-Oxobutanoate + Ammonium  (cytosol)
   Genes: YP_425738.1 or YP_427961.1